MapMan bin: Protein homeostasis > ubiquitin-proteasome system > ubiquitin-fold protein conjugation > Cullin-based ubiquitylation complexes > SKP1-CUL1-FBX (SCF) E3 ubiquitin ligase complexes > target protein binding component SKP1/ASK1
Species: Lactuca sativa
Database: MapMan bin assignment (PLAZA 5.0)
Identifier: 19.2.2.8.1.2
Parent bin: Protein homeostasis > ubiquitin-proteasome system > ubiquitin-fold protein conjugation > Cullin-based ubiquitylation complexes > SKP1-CUL1-FBX (SCF) E3 ubiquitin ligase complexes

Genes assigned to this bin (13):
- Lsat_1_v5_gn_1_112060
- Lsat_1_v5_gn_1_49760
- Lsat_1_v5_gn_2_132761
- Lsat_1_v5_gn_3_47620
- Lsat_1_v5_gn_3_47680
- Lsat_1_v5_gn_3_56581
- Lsat_1_v5_gn_4_156441
- Lsat_1_v5_gn_4_71740
- Lsat_1_v5_gn_7_4761
- Lsat_1_v5_gn_8_123221
- Lsat_1_v5_gn_8_123241
- Lsat_1_v5_gn_9_36540
- Lsat_1_v5_gn_9_99401
